UDP-alpha-D-glucuronate biosynthesis in Soboliphyme baturini

Class: Nucleotide-sugar biosynthesis. Proteins placed by automatic annotation (unreviewed entries).

Sub-pathway: UDP-alpha-D-glucuronate from UDP-alpha-D-glucose
Step 1 of 1: UDP-glucose 6-dehydrogenase (EC 1.1.1.22). Genes: SBAD_LOCUS4703 (A0A183IM57)
  UDP-alpha-D-glucose + 2 NAD(+) + H2O = UDP-alpha-D-glucuronate + 2 NADH + 3 H(+) [RHEA:23596]
